Organism: Acromyrmex insinuator. Proteins placed by automatic annotation (unreviewed entries).

Sub-pathway: (R)-lactate from methylglyoxal
Step 1 of 2: lactoylglutathione lyase (EC 4.4.1.5). Genes: Tbce (G6Z75_0004477, A0A836F1M8)
  (R)-S-lactoylglutathione = methylglyoxal + glutathione [RHEA:19069]

Pathway: methylglyoxal degradation (secondary metabolite metabolism) in Acromyrmex insinuator.
